Pyridoxine 5'-phosphate biosynthesis in Aquimonas voraii

Class: Cofactor biosynthesis. Proteins placed by automatic annotation (unreviewed entries).

Sub-pathway: pyridoxine 5'-phosphate from D-erythrose 4-phosphate
Step 3 of 5: phosphoserine transaminase (EC 2.6.1.52). Genes: serC (SAMN04488509_102510, A0A1G6UV82)
  O-phospho-L-serine + 2-oxoglutarate = 3-phosphooxypyruvate + L-glutamate [RHEA:14329]
  4-(phosphooxy)-L-threonine + 2-oxoglutarate = (R)-3-hydroxy-2-oxo-4-phosphooxybutanoate + L-glutamate [RHEA:16573]
Step 4 of 5: 4-hydroxythreonine-4-phosphate dehydrogenase (EC 1.1.1.262). Genes: pdxA (SAMN04488509_102163, A0A1G6U4U4)
  4-(phosphooxy)-L-threonine + NAD(+) = 3-amino-2-oxopropyl phosphate + CO2 + NADH [RHEA:32275]
Step 5 of 5: pyridoxine 5'-phosphate synthase (EC 2.6.99.2). Genes: pdxJ (SAMN04488509_10533, A0A1G6WJV4)
  3-amino-2-oxopropyl phosphate + 1-deoxy-D-xylulose 5-phosphate = pyridoxine 5'-phosphate + phosphate + 2 H2O + H(+) [RHEA:15265]
